Porphyrin metabolism - Brachyspira hampsonii
KEGG pathway bhp00860
Organism: Brachyspira hampsonii (Prokaryotes > Bacteria > Spirochaetota > Brachyspira)
Genes are placed on KEGG's reference pathway by orthology. The organism may not use every step.
Class: Metabolism > Metabolism of cofactors and vitamins

Reactions
* Protoporphyrin => Heme. Protoporphyrin + Fe2+ <=> Heme + 2 H+ (R00310, EC 4.98.1.1). Catalysed by protoporphyrin/coproporphyrin ferrochelatase: BHAMNSH16_02555.
* Adenosyl cobyrinate hexaamide => Adenosyl cobinamide. ATP + Adenosyl cobyrinate hexaamide + (R)-1-Aminopropan-2-ol <=> ADP + Orthophosphate + Adenosyl cobinamide (R07302, EC 6.3.1.10). Catalysed by adenosylcobinamide-phosphate synthase: BHAMNSH16_09860.
* Adenosyl cobyrinate hexaamide => Adenosyl cobinamide phosphate. Adenosyl cobyrinate hexaamide + D-1-Aminopropan-2-ol O-phosphate + ATP <=> Adenosyl cobinamide phosphate + ADP + Orthophosphate (R06529, EC 6.3.1.10). Catalysed by adenosylcobinamide-phosphate synthase: BHAMNSH16_09860.
* N1-(5-Phospho-alpha-D-ribosyl)-5,6-dimethylbenzimidazole => alpha-Ribazole. N1-(5-Phospho-alpha-D-ribosyl)-5,6-dimethylbenzimidazole + H2O <=> alpha-Ribazole + Orthophosphate (R04594, EC 3.1.3.73). Catalysed by alpha-ribazole phosphatase: BHAMNSH16_09865.
* Coproporphyrin III => Fe-coproporphyrin III. Fe-coproporphyrin III + 2 H+ <=> Coproporphyrin III + Fe2+ (R11329, EC 4.99.1.9). Catalysed by protoporphyrin/coproporphyrin ferrochelatase: BHAMNSH16_02555.
* Bilirubin beta-diglucuronide => D-Urobilinogen. Bilirubin beta-diglucuronide + 2 H2O + 3 Reduced acceptor <=> D-Urobilinogen + 2 D-Glucuronate + 3 Acceptor (R04979, EC 3.2.1.31). Catalysed by beta-glucuronidase: BHAMNSH16_04895.
* Cob(I)alamin => Cobamide coenzyme. ATP + Cob(I)alamin <=> Triphosphate + Cobamide coenzyme (R01492, EC 2.5.1.154). Catalysed by ethanolamine utilization cobalamin adenosyltransferase: BHAMNSH16_00415.
